CTP biosynthesis via de novo pathway in Lactobacillus apis

Class: Pyrimidine metabolism. Proteins placed by automatic annotation (unreviewed entries).

Sub-pathway: UDP from UMP (UMPK route)
Step 1 of 1: UMP kinase (EC 2.7.4.22). Genes: pyrH (JF72_08070, A0A0F4LRV1)
  UMP + ATP = UDP + ADP [RHEA:24400]

Sub-pathway: CTP from UDP
Step 2 of 2: CTP synthase (glutamine hydrolyzing) (EC 6.3.4.2). Genes: pyrG (JF72_11790, A0A0F4LPM3)
  UTP + L-glutamine + ATP + H2O = CTP + L-glutamate + ADP + phosphate + 2 H(+) [RHEA:26426]
  L-glutamine + H2O = L-glutamate + NH4(+) [RHEA:15889]
  UTP + NH4(+) + ATP = CTP + ADP + phosphate + 2 H(+) [RHEA:16597]
